L-valine biosynthesis in Bacteroides oleiciplenus YIT 12058

Class: Amino-acid biosynthesis. Proteins placed by automatic annotation (unreviewed entries).

Sub-pathway: L-valine from pyruvate
Step 1 of 4: acetolactate synthase (EC 2.2.1.6). Genes: HMPREF9447_03167 (K9DXH1), HMPREF9447_03166 (K9DZ58)
  2 pyruvate + H(+) = (2S)-2-acetolactate + CO2 [RHEA:25249]
Step 3 of 4: dihydroxy-acid dehydratase (EC 4.2.1.9). Genes: ilvD (HMPREF9447_03165, K9EFK3)
  (2R)-2,3-dihydroxy-3-methylbutanoate = 3-methyl-2-oxobutanoate + H2O [RHEA:24809]
  (2R,3R)-2,3-dihydroxy-3-methylpentanoate = (S)-3-methyl-2-oxopentanoate + H2O [RHEA:27694]
Step 4 of 4: branched-chain-amino-acid transaminase (EC 2.6.1.42). Genes: HMPREF9447_02869 (K9DYC3)
  L-isoleucine + 2-oxoglutarate = (S)-3-methyl-2-oxopentanoate + L-glutamate [RHEA:24801]
  L-leucine + 2-oxoglutarate = 4-methyl-2-oxopentanoate + L-glutamate [RHEA:18321]
  L-valine + 2-oxoglutarate = 3-methyl-2-oxobutanoate + L-glutamate [RHEA:24813]

Not placed at a step:
Other members. Genes: HMPREF9447_03169 (K9E204)
